Organism: Mesobaculum littorinae. Proteins placed by automatic annotation (unreviewed entries).

Sub-pathway: glutathione from L-cysteine and L-glutamate
Step 2 of 2: glutathione synthase (EC 6.3.2.3). Genes: gshB (EKE94_12745, A0A438AFD6)
  gamma-L-glutamyl-L-cysteine + glycine + ATP = glutathione + ADP + phosphate + H(+) [RHEA:13557]

Pathway: glutathione biosynthesis (sulfur metabolism) in Mesobaculum littorinae.
